(R)-mevalonate biosynthesis in Nelumbo nucifera

Class: Metabolic intermediate biosynthesis. Proteins placed by automatic annotation (unreviewed entries).

Sub-pathway: (R)-mevalonate from acetyl-CoA
Step 2 of 3: hydroxymethylglutaryl-CoA synthase (EC 2.3.3.10). Genes: LOC104596203 (A0A1U7ZN72), LOC104608333 (A0A1U8B980)
  acetoacetyl-CoA + acetyl-CoA + H2O = (3S)-3-hydroxy-3-methylglutaryl-CoA + CoA + H(+) [RHEA:10188]
Step 3 of 3: hydroxymethylglutaryl-CoA reductase (NADPH) (EC 1.1.1.34). Genes: LOC104603825 (A0A1U8AT56), LOC104606863 (A0A1U8B3G1)
  (R)-mevalonate + 2 NADP(+) + CoA = (3S)-3-hydroxy-3-methylglutaryl-CoA + 2 NADPH + 2 H(+) [RHEA:15989]

Not placed at a step:
Other members. Genes: HUJ06_016412 (A0A822ZSW6)
